Wybutosine-tRNA(Phe) biosynthesis in Carlito syrichta

Class: tRNA modification. Proteins placed by automatic annotation (unreviewed entries).

Member: tRNA 4-demethylwyosine synthase (AdoMet-dependent) (EC 4.1.3.44). Genes: LOC103260329 (A0A3Q0E1U4)
  N(1)-methylguanosine(37) in tRNA(Phe) + pyruvate + S-adenosyl-L-methionine = 4-demethylwyosine(37) in tRNA(Phe) + 5'-deoxyadenosine + L-methionine + CO2 + H2O [RHEA:36347]
Member: tRNA(Phe) 7-[(3-amino-3-carboxypropyl)-4-demethylwyosine(37)-N(4)]-methyltransferase (EC 2.1.1.282). Genes: TYW3 (A0A3Q0DML7)
  4-demethyl-7-[(3S)-3-amino-3-carboxypropyl]wyosine(37) in tRNA(Phe) + S-adenosyl-L-methionine = 7-[(3S)-3-amino-3-carboxypropyl]wyosine(37) in tRNA(Phe) + S-adenosyl-L-homocysteine + H(+) [RHEA:36635]
Member: tRNA(Phe) {7-[3-amino-3-(methoxycarbonyl)propyl]wyosine(37)-N}-methoxycarbonyltransferase (EC 2.3.1.231); tRNA(Phe) [7-(3-amino-3-carboxypropyl)wyosine(37)-O]-methyltransferase (EC 2.1.1.290). Genes: LCMT2 (A0A1U7TXM5)
  7-[(3S)-(3-amino-3-methoxycarbonyl)propyl]wyosine(37) in tRNA(Phe) + S-adenosyl-L-methionine + CO2 = wybutosine(37) in tRNA(Phe) + S-adenosyl-L-homocysteine + 2 H(+) [RHEA:37119]
  7-[(3S)-3-amino-3-carboxypropyl]wyosine(37) in tRNA(Phe) + S-adenosyl-L-methionine = 7-[(3S)-(3-amino-3-methoxycarbonyl)propyl]wyosine(37) in tRNA(Phe) + S-adenosyl-L-homocysteine [RHEA:36903]
